Fatty acid biosynthesis in Mycolicibacterium confluentis

Class: Lipid metabolism. Proteins placed by automatic annotation (unreviewed entries).

Other members. Genes: pks10_1 (MCNF_04660, A0A7I7XRK2), acpM (MCNF_16910, A0A7I7XUZ1), pks10_2 (MCNF_18350, A0A7I7XVA7)
